EMBL GEMs Corynebacterium ulceribovis DSM 45146: Glycerophospholipid metabolism
Organism: Corynebacterium ulceribovis DSM 45146
73 reactions and 10 genes.
The model file names no subsystems; reactions are grouped by the subsystem or pathway that their identifiers have in BiGG, VMH, KEGG or MetaCyc, so a group may be only a fragment of its pathway.

1. 2-acyl-glycerophospho-ethanolamine acyltransferase (n-C12:0) (2AGPEAT120)
   2-Acyl-sn-glycero-3-phosphoethanolamine (n-C12:0) + ATP + Dodecanoate (n-C12:0) => AMP + Phosphatidylethanolamine (didodecanoyl, n-C12:0) + Diphosphate  (cytosol)
   Genes: WP_018024490.1

2. 2-acyl-glycerophospho-ethanolamine acyltransferase (n-C14:0) (2AGPEAT140)
   2-Acyl-sn-glycero-3-phosphoethanolamine (n-C14:0) + ATP + Tetradecanoate (n-C14:0) => AMP + Phosphatidylethanolamine (ditetradecanoyl, n-C14:0) + Diphosphate  (cytosol)
   Genes: WP_018024490.1

3. 2-acyl-glycerophospho-ethanolamine acyltransferase (n-C14:1) (2AGPEAT141)
   2-Acyl-sn-glycero-3-phosphoethanolamine (n-C14:1) + ATP + Tetradecenoate (n-C14:1) => AMP + Phosphatidylethanolamine (ditetradec-7-enoyl, n-C14:1) + Diphosphate  (cytosol)
   Genes: WP_018024490.1

4. 2-acyl-glycerophospho-ethanolamine acyltransferase (n-C16:0) (2AGPEAT160), EC 2.3.1.40
   2-Acyl-sn-glycero-3-phosphoethanolamine (n-C16:0) + ATP + Hexadecanoate (n-C16:0) => AMP + Phosphatidylethanolamine (dihexadecanoyl, n-C16:0) + Diphosphate  (cytosol)
   Genes: WP_018024490.1

5. 2-acyl-glycerophospho-ethanolamine acyltransferase (n-C16:1) (2AGPEAT161)
   2-Acyl-sn-glycero-3-phosphoethanolamine (n-C16:1) + ATP + Hexadecenoate (n-C16:1) => AMP + Phosphatidylethanolamine (dihexadec-9enoyl, n-C16:1) + Diphosphate  (cytosol)
   Genes: WP_018024490.1

6. 2-acyl-glycerophospho-glycerol acyltransferase (n-C12:0) (2AGPGAT120)
   2-Acyl-sn-glycero-3-phosphoglycerol (n-C12:0) + ATP + Dodecanoate (n-C12:0) => AMP + Phosphatidylglycerol (didodecanoyl, n-C12:0) + Diphosphate  (cytosol)
   Genes: WP_018024490.1

7. 2-acyl-glycerophospho-glycerol acyltransferase (n-C14:0) (2AGPGAT140)
   2-Acyl-sn-glycero-3-phosphoglycerol (n-C14:0) + ATP + Tetradecanoate (n-C14:0) => AMP + Phosphatidylglycerol (ditetradecanoyl, n-C14:0) + Diphosphate  (cytosol)
   Genes: WP_018024490.1

8. 2-acyl-glycerophospho-glycerol acyltransferase (n-C14:1) (2AGPGAT141)
   2-Acyl-sn-glycero-3-phosphoglycerol (n-C14:1) + ATP + Tetradecenoate (n-C14:1) => AMP + Phosphatidylglycerol (ditetradec-7-enoyl, n-C14:1) + Diphosphate  (cytosol)
   Genes: WP_018024490.1

9. 2-acyl-glycerophospho-glycerol acyltransferase (n-C16:1) (2AGPGAT161)
   2-Acyl-sn-glycero-3-phosphoglycerol (n-C16:1) + ATP + Hexadecenoate (n-C16:1) => AMP + Phosphatidylglycerol (dihexadec-9-enoyl, n-C16:1) + Diphosphate  (cytosol)
   Genes: WP_018024490.1

10. Diacylglycerol kinase (n-C12:0) (DAGK120)
   1,2-Diacyl-sn-glycerol (didodecanoyl, n-C12:0) + ATP => ADP + H+ + 1,2-didodecanoyl-sn-glycerol 3-phosphate  (cytosol)
   Genes: WP_083879922.1

11. CDP-diacylglycerol synthetase (n-C12:0) (DASYN120), EC 2.7.7.41
   CTP + H+ + 1,2-didodecanoyl-sn-glycerol 3-phosphate => CDP-1,2-didodecanoylglycerol + Diphosphate  (cytosol)
   Genes: WP_018023820.1

12. CDP-Diacylglycerol pyrophostatase (n-C12:0) (CDAPPA120), EC 3.6.1.26
   CDP-1,2-didodecanoylglycerol + H2O => CMP + 2 H+ + 1,2-didodecanoyl-sn-glycerol 3-phosphate  (cytosol)

13. Diacylglycerol kinase (n-C14:0) (DAGK140)
   1,2-Diacyl-sn-glycerol (ditetradecanoyl, n-C14:0) + ATP => ADP + H+ + 1,2-ditetradecanoyl-sn-glycerol 3-phosphate  (cytosol)
   Genes: WP_083879922.1

14. CDP-diacylglycerol synthetase (n-C14:0) (DASYN140), EC 2.7.7.41
   CTP + H+ + 1,2-ditetradecanoyl-sn-glycerol 3-phosphate => CDP-1,2-ditetradecanoylglycerol + Diphosphate  (cytosol)
   Genes: WP_018023820.1

15. CDP-Diacylglycerol pyrophostatase (n-C14:0) (CDAPPA140), EC 3.6.1.26
   CDP-1,2-ditetradecanoylglycerol + H2O => CMP + 2 H+ + 1,2-ditetradecanoyl-sn-glycerol 3-phosphate  (cytosol)

16. Diacylglycerol kinase (n-C14:1) (DAGK141)
   1,2-Diacyl-sn-glycerol (ditetradec-7-enoyl, n-C14:1) + ATP => ADP + H+ + 1,2-ditetradec-7-enoyl-sn-glycerol 3-phosphate  (cytosol)
   Genes: WP_083879922.1

17. Diacylglycerol kinase (n-C16:0) (DAGK160), EC 2.7.1.107
   1,2-Diacyl-sn-glycerol (dihexadecanoyl, n-C16:0) + ATP => ADP + H+ + 1,2-dihexadecanoyl-sn-glycerol 3-phosphate  (cytosol)
   Genes: WP_083879922.1

18. CDP-diacylglycerol synthetase (n-C16:0) (DASYN160), EC 2.7.7.41
   CTP + H+ + 1,2-dihexadecanoyl-sn-glycerol 3-phosphate => CDP-1,2-dihexadecanoylglycerol + Diphosphate  (cytosol)
   Genes: WP_018023794.1 or WP_018023820.1

19. Phosphatidylglycerol synthase (n-C16:0) (PGSA160), EC 2.7.8.5
   CDP-1,2-dihexadecanoylglycerol + Glycerol 3-phosphate => CMP + H+ + Phosphatidylglycerophosphate (dihexadecanoyl, n-C16:0)  (cytosol)
   Genes: WP_018023836.1 or WP_018024148.1

20. Phosphatidylglycerol phosphate phosphatase (n-C16:0) (PGPP160), EC 3.1.3.27
   H2O + Phosphatidylglycerophosphate (dihexadecanoyl, n-C16:0) => Phosphatidylglycerol (dihexadecanoyl, n-C16:0) + Phosphate  (cytosol)

21. Diacylglycerol kinase (n-C16:1) (DAGK161)
   1,2-Diacyl-sn-glycerol (dihexadec-9-enoyl, n-C16:1) + ATP => ADP + H+ + 1,2-dihexadec-9-enoyl-sn-glycerol 3-phosphate  (cytosol)
   Genes: WP_083879922.1

22. CDP-diacylglycerol synthetase (n-C16:1) (DASYN161), EC 2.7.7.41
   CTP + H+ + 1,2-dihexadec-9-enoyl-sn-glycerol 3-phosphate => CDP-1,2-dihexadec-9-enoylglycerol + Diphosphate  (cytosol)
   Genes: WP_018023820.1

23. CDP-Diacylglycerol pyrophostatase (n-C16:1) (CDAPPA161), EC 3.6.1.26
   CDP-1,2-dihexadec-9-enoylglycerol + H2O => CMP + 2 H+ + 1,2-dihexadec-9-enoyl-sn-glycerol 3-phosphate  (cytosol)

24. Diacylglycerol kinase (n-C18:0) (DAGK180)
   1,2-Diacyl-sn-glycerol (dioctadecanoyl, n-C18:0) + ATP => ADP + H+ + 1,2-dioctadecanoyl-sn-glycerol 3-phosphate  (cytosol)
   Genes: WP_083879922.1

25. CDP-diacylglycerol synthetase (n-C18:0) (DASYN180), EC 2.7.7.41
   CTP + H+ + 1,2-dioctadecanoyl-sn-glycerol 3-phosphate => CDP-1,2-dioctadecanoylglycerol + Diphosphate  (cytosol)
   Genes: WP_018023820.1

26. Phosphatidylserine syntase (n-C18:0) (PSSA180), EC 2.7.8.8
   CDP-1,2-dioctadecanoylglycerol + L-Serine => CMP + H+ + Phosphatidylserine (dioctadecanoyl, n-C18:0)  (cytosol)

27. Phosphatidylserine decarboxylase (n-C18:0) (PSD180), EC 4.1.1.65
   H+ + Phosphatidylserine (dioctadecanoyl, n-C18:0) => CO2 + Phosphatidylethanolamine (dioctadecanoyl, n-C18:0)  (cytosol)

28. Lysophospholipase L2 (2-acylglycerophosphotidate, n-C18:1) (LPLIPAL2A181)
   2-octadec-11-enoyl-sn-glycerol 3-phosphate + H2O => Glycerol 3-phosphate + 2 H+ + Octadecenoate (n-C18:1)  (cytosol)

29. Glycerol-3-phosphate acyltransferase (C16:0) (G3PAT160), EC 2.3.1.15
   Glycerol 3-phosphate + Palmitoyl-ACP (n-C16:0ACP) => 1-hexadecanoyl-sn-glycerol 3-phosphate + Acyl carrier protein  (cytosol)

30. 1-hexadecanoyl-sn-glycerol 3-phosphate O-acyltransferase (n-C16:0) (AGPAT160), EC 2.3.1.51
   1-hexadecanoyl-sn-glycerol 3-phosphate + Palmitoyl-ACP (n-C16:0ACP) => Acyl carrier protein + 1,2-dihexadecanoyl-sn-glycerol 3-phosphate  (cytosol)
   Genes: WP_018024594.1

31. Glycerol-3-phosphate acyltransferase (C18:0) (G3PAT180), EC 2.3.1.15
   Glycerol 3-phosphate + Octadecanoyl-ACP (n-C18:0ACP) => 1-octadecanoyl-sn-glycerol 3-phosphate + Acyl carrier protein  (cytosol)

32. 1-octadecanoyl-sn-glycerol 3-phosphate O-acyltransferase (n-C18:0) (AGPAT180), EC 2.3.1.51
   1-octadecanoyl-sn-glycerol 3-phosphate + Octadecanoyl-ACP (n-C18:0ACP) => Acyl carrier protein + 1,2-dioctadecanoyl-sn-glycerol 3-phosphate  (cytosol)

33. Glycerol-3-phosphate acyltransferase (C18:1) (G3PAT181), EC 2.3.1.15
   Glycerol 3-phosphate + Cis-octadec-11-enoyl-[acyl-carrier protein] (n-C18:1) => 1-octadec-11-enoyl-sn-glycerol 3-phosphate + Acyl carrier protein  (cytosol)

34. 1-octadec-7-enoyl-sn-glycerol 3-phosphate O-acyltransferase (n-C18:1) (AGPAT181), EC 2.3.1.51
   1-octadec-11-enoyl-sn-glycerol 3-phosphate + Cis-octadec-11-enoyl-[acyl-carrier protein] (n-C18:1) => Acyl carrier protein + 1,2-dioctadec-11-enoyl-sn-glycerol 3-phosphate  (cytosol)

35. CDP-diacylglycerol synthetase (n-C18:1) (DASYN181), EC 2.7.7.41
   CTP + H+ + 1,2-dioctadec-11-enoyl-sn-glycerol 3-phosphate => CDP-1,2-dioctadec-11-enoylglycerol + Diphosphate  (cytosol)
   Genes: WP_018023820.1

36. CDP-Diacylglycerol pyrophostatase (n-C18:1) (CDAPPA181), EC 3.6.1.26
   CDP-1,2-dioctadec-11-enoylglycerol + H2O => CMP + 2 H+ + 1,2-dioctadec-11-enoyl-sn-glycerol 3-phosphate  (cytosol)

37. Phosphatidate phosphatase (n-C18:1) (PAPA181)
   H2O + 1,2-dioctadec-11-enoyl-sn-glycerol 3-phosphate => 1,2-Diacyl-sn-glycerol (dioctadec-11-enoyl, n-C18:1) + Phosphate  (cytosol)

38. Diacylglycerol kinase (n-C18:1) (DAGK181)
   1,2-Diacyl-sn-glycerol (dioctadec-11-enoyl, n-C18:1) + ATP => ADP + H+ + 1,2-dioctadec-11-enoyl-sn-glycerol 3-phosphate  (cytosol)
   Genes: WP_083879922.1

39. Glycerol-3-phosphate dehydrogenase (NAD) (G3PD1), EC 1.1.1.94
   Glycerol 3-phosphate + NAD+ <=> Dihydroxyacetone phosphate + H+ + NADH  (cytosol)
   Genes: WP_018023586.1 or WP_018023750.1

40. 2-acyl-glycerophospho-ethanolamine acyltransferase (n-C18:1) (2AGPEAT181)
   2-Acyl-sn-glycero-3-phosphoethanolamine (n-C18:1) + ATP + Octadecenoate (n-C18:1) => AMP + Phosphatidylethanolamine (dioctadec-11-enoyl, n-C18:1) + Diphosphate  (cytosol)
   Genes: WP_018024490.1

41. 2-acyl-glycerophospho-glycerol acyltransferase (n-C18:1) (2AGPGAT181)
   2-Acyl-sn-glycero-3-phosphoglycerol (n-C18:1) + ATP + Octadecenoate (n-C18:1) => AMP + Phosphatidylglycerol (dioctadec-11-enoyl, n-C18:1) + Diphosphate  (cytosol)
   Genes: WP_018024490.1

42. Lysophospholipase L2 (2-acylglycerophosphoethanolamine, n-C18:0) (LPLIPAL2E180), EC 3.1.1.5
   2-Acyl-sn-glycero-3-phosphoethanolamine (n-C18:0) + H2O => Sn-Glycero-3-phosphoethanolamine + H+ + Octadecanoate (n-C18:0)  (cytosol)

43. Glycerophosphodiester phosphodiesterase (Glycerophosphoethanolamine) (GPDDA2), EC 3.1.4.46
   Sn-Glycero-3-phosphoethanolamine + H2O => Ethanolamine + Glycerol 3-phosphate + H+  (cytosol)
   Genes: WP_018024997.1

44. 2-acyl-glycerophospho-ethanolamine acyltransferase (n-C18:0) (2AGPEAT180), EC 2.3.1.40
   2-Acyl-sn-glycero-3-phosphoethanolamine (n-C18:0) + ATP + Octadecanoate (n-C18:0) => AMP + Phosphatidylethanolamine (dioctadecanoyl, n-C18:0) + Diphosphate  (cytosol)
   Genes: WP_018024490.1

45. 2-acyl-glycerophospho-glycerol acyltransferase (n-C18:0) (2AGPGAT180)
   2-Acyl-sn-glycero-3-phosphoglycerol (n-C18:0) + ATP + Octadecanoate (n-C18:0) => AMP + Phosphatidylglycerol (dioctadecanoyl, n-C18:0) + Diphosphate  (cytosol)
   Genes: WP_018024490.1

46. Phosphatidate phosphatase (periplasmic, n-C12:0) (PAPA120pp)
   H2O + 1,2-didodecanoyl-sn-glycerol 3-phosphate => 1,2-Diacyl-sn-glycerol (didodecanoyl, n-C12:0) + Phosphate  (periplasm)

47. Phosphatidate phosphatase (periplasmic, n-C14:0) (PAPA140pp)
   H2O + 1,2-ditetradecanoyl-sn-glycerol 3-phosphate => 1,2-Diacyl-sn-glycerol (ditetradecanoyl, n-C14:0) + Phosphate  (periplasm)

48. Phosphatidate phosphatase (periplasmic, n-C14:1) (PAPA141pp)
   H2O + 1,2-ditetradec-7-enoyl-sn-glycerol 3-phosphate => 1,2-Diacyl-sn-glycerol (ditetradec-7-enoyl, n-C14:1) + Phosphate  (periplasm)

49. Phosphatidate phosphatase (periplasmic, n-C16:0) (PAPA160pp), EC 3.1.3.4
   H2O + 1,2-dihexadecanoyl-sn-glycerol 3-phosphate => 1,2-Diacyl-sn-glycerol (dihexadecanoyl, n-C16:0) + Phosphate  (periplasm)

50. Phosphatidate phosphatase (periplasmic, n-C16:1) (PAPA161pp)
   H2O + 1,2-dihexadec-9-enoyl-sn-glycerol 3-phosphate => 1,2-Diacyl-sn-glycerol (dihexadec-9-enoyl, n-C16:1) + Phosphate  (periplasm)

51. Phosphatidate phosphatase (periplasmic, n-C18:0) (PAPA180pp)
   H2O + 1,2-dioctadecanoyl-sn-glycerol 3-phosphate => 1,2-Diacyl-sn-glycerol (dioctadecanoyl, n-C18:0) + Phosphate  (periplasm)

52. Phosphatidate phosphatase (periplasmic, n-C18:1) (PAPA181pp)
   H2O + 1,2-dioctadec-11-enoyl-sn-glycerol 3-phosphate => 1,2-Diacyl-sn-glycerol (dioctadec-11-enoyl, n-C18:1) + Phosphate  (periplasm)

53. Phospholipase A1 (phosphatidate, n-C18:1) (periplasm) (PLIPA1A181pp)
   H2O + 1,2-dioctadec-11-enoyl-sn-glycerol 3-phosphate => 2-octadec-11-enoyl-sn-glycerol 3-phosphate + Octadecenoate (n-C18:1)  (periplasm)

54. Phospholipase A1 (phosphatidylethanolamine, n-C12:0) (periplasm) (PLIPA1E120pp)
   H2O + Phosphatidylethanolamine (didodecanoyl, n-C12:0) => 2-Acyl-sn-glycero-3-phosphoethanolamine (n-C12:0) + Dodecanoate (n-C12:0) + H+  (periplasm)

55. Phospholipase A1 (phosphatidylethanolamine, n-C14:0) (periplasm) (PLIPA1E140pp)
   H2O + Phosphatidylethanolamine (ditetradecanoyl, n-C14:0) => 2-Acyl-sn-glycero-3-phosphoethanolamine (n-C14:0) + H+ + Tetradecanoate (n-C14:0)  (periplasm)

56. Phospholipase A1 (phosphatidylethanolamine, n-C14:1) (periplasm) (PLIPA1E141pp)
   H2O + Phosphatidylethanolamine (ditetradec-7-enoyl, n-C14:1) => 2-Acyl-sn-glycero-3-phosphoethanolamine (n-C14:1) + H+ + Tetradecenoate (n-C14:1)  (periplasm)

57. Phospholipase A1 (phosphatidylethanolamine, n-C16:0) (periplasm) (PLIPA1E160pp), EC 3.1.1.32
   H2O + Phosphatidylethanolamine (dihexadecanoyl, n-C16:0) => 2-Acyl-sn-glycero-3-phosphoethanolamine (n-C16:0) + H+ + Hexadecanoate (n-C16:0)  (periplasm)

58. Phospholipase A1 (phosphatidylethanolamine, n-C16:1) (periplasm) (PLIPA1E161pp)
   H2O + Phosphatidylethanolamine (dihexadec-9enoyl, n-C16:1) => 2-Acyl-sn-glycero-3-phosphoethanolamine (n-C16:1) + H+ + Hexadecenoate (n-C16:1)  (periplasm)

59. Phospholipase A1 (phosphatidylethanolamine, n-C18:0) (periplasm) (PLIPA1E180pp), EC 3.1.1.32
   H2O + Phosphatidylethanolamine (dioctadecanoyl, n-C18:0) => 2-Acyl-sn-glycero-3-phosphoethanolamine (n-C18:0) + H+ + Octadecanoate (n-C18:0)  (periplasm)

60. Phospholipase A1 (phosphatidylethanolamine, n-C18:1) (periplasm) (PLIPA1E181pp)
   H2O + Phosphatidylethanolamine (dioctadec-11-enoyl, n-C18:1) => 2-Acyl-sn-glycero-3-phosphoethanolamine (n-C18:1) + H+ + Octadecenoate (n-C18:1)  (periplasm)

61. Phospholipase A1 (phosphatidylglycerol, n-C12:0) (periplasm) (PLIPA1G120pp)
   H2O + Phosphatidylglycerol (didodecanoyl, n-C12:0) => 2-Acyl-sn-glycero-3-phosphoglycerol (n-C12:0) + Dodecanoate (n-C12:0) + H+  (periplasm)

62. Phospholipase A1 (phosphatidylglycerol, n-C14:0) (periplasm) (PLIPA1G140pp)
   H2O + Phosphatidylglycerol (ditetradecanoyl, n-C14:0) => 2-Acyl-sn-glycero-3-phosphoglycerol (n-C14:0) + H+ + Tetradecanoate (n-C14:0)  (periplasm)

63. Phospholipase A1 (phosphatidylglycerol, n-C14:1) (periplasm) (PLIPA1G141pp)
   H2O + Phosphatidylglycerol (ditetradec-7-enoyl, n-C14:1) => 2-Acyl-sn-glycero-3-phosphoglycerol (n-C14:1) + H+ + Tetradecenoate (n-C14:1)  (periplasm)

64. Phospholipase A1 (phosphatidylglycerol, n-C16:1) (periplasm) (PLIPA1G161pp)
   H2O + Phosphatidylglycerol (dihexadec-9-enoyl, n-C16:1) => 2-Acyl-sn-glycero-3-phosphoglycerol (n-C16:1) + H+ + Hexadecenoate (n-C16:1)  (periplasm)

65. Phospholipase A1 (phosphatidylglycerol, n-C18:0) (periplasm) (PLIPA1G180pp)
   H2O + Phosphatidylglycerol (dioctadecanoyl, n-C18:0) => 2-Acyl-sn-glycero-3-phosphoglycerol (n-C18:0) + H+ + Octadecanoate (n-C18:0)  (periplasm)

66. Phospholipase A1 (phosphatidylglycerol, n-C18:1) (periplasm) (PLIPA1G181pp)
   H2O + Phosphatidylglycerol (dioctadec-11-enoyl, n-C18:1) => 2-Acyl-sn-glycero-3-phosphoglycerol (n-C18:1) + H+ + Octadecenoate (n-C18:1)  (periplasm)

67. Phospholipase A2 (phosphatidylglycerol, n-C16:0) (periplasm) (PLIPA2G160pp)
   H2O + Phosphatidylglycerol (dihexadecanoyl, n-C16:0) => 1-Acyl-sn-glycero-3-phosphoglycerol (n-C16:0) + H+ + Hexadecanoate (n-C16:0)  (periplasm)

68. Lysophospholipase L1 (2-acylglycerophosphoglycerol, n-C16:0) (periplasm) (LPLIPAL1G160pp)
   1-Acyl-sn-glycero-3-phosphoglycerol (n-C16:0) + H2O => Glycerophosphoglycerol + H+ + Hexadecanoate (n-C16:0)  (periplasm)

69. Sulfite reductase (SO3R)
   5 H+ + 3 NADH + Sulfite => 3 H2O + Hydrogen sulfide + 3 NAD+  (cytosol)

70. CDP-Diacylglycerol pyrophostatase (C16:0, C19:0) (CDAPPA160190)
   H2O + Cdp diacylglycerol (C16:0, C19:0) => CMP + 2 H+ + 1,2-sn-glycerol 3-phosphate  (cytosol)

71. CDP-diacylglycerol synthetase (C16:0, C19:0) (DASYN160190)
   CTP + H+ + 1,2-sn-glycerol 3-phosphate => Diphosphate + Cdp diacylglycerol (C16:0, C19:0)  (cytosol)
   Genes: WP_018023794.1

72. CDAPPA190
   H2O + Cdp diacylglycerol (C19:0, C19:0) => CMP + 2 H+ + 1,2-sn-glycerol 3-phosphate  (cytosol)

73. DASYN190190
   CTP + H+ + 1,2-sn-glycerol 3-phosphate => Diphosphate + Cdp diacylglycerol (C19:0, C19:0)  (cytosol)
   Genes: WP_018023794.1

Genes: WP_018024490.1, WP_018024594.1, WP_083879922.1, WP_018023820.1, WP_018023794.1, WP_018023586.1, WP_018023750.1, WP_018024997.1, WP_018023836.1, WP_018024148.1